MapMan bin: Protein biosynthesis > translation elongation > eEF2 mRNA-translocation factor activity > regulatory eEF2 diphthamide-modification > diphthine amidation accessory protein (DPH7)
Species: Oryza sativa ssp. japonica
Database: MapMan bin assignment (PLAZA 5.0)
Identifier: 17.5.2.2.7
Parent bin: Protein biosynthesis > translation elongation > eEF2 mRNA-translocation factor activity > regulatory eEF2 diphthamide-modification

Genes assigned to this bin (1):
- LOC4336350 (uncharacterized LOC4336350)
